Gluconeogenesis in Plasmodium coatneyi

Class: Carbohydrate biosynthesis. Proteins placed by automatic annotation (unreviewed entries).

Member: triose-phosphate isomerase (EC 5.3.1.1). Genes: PCOAH_00021290 (A0A1B1DY29), PCOAH_00047180 (A0A1B1E6G0)
  D-glyceraldehyde 3-phosphate = dihydroxyacetone phosphate [RHEA:18585]
Member: phosphoenolpyruvate carboxykinase (ATP) (EC 4.1.1.49). Genes: PCOAH_00041620 (A0A1B1E586)
  oxaloacetate + ATP = phosphoenolpyruvate + ADP + CO2 [RHEA:18617]
